# Starch and sucrose metabolism - Flavobacterium enshiense
KEGG pathway feh00500
Organism: Flavobacterium enshiense (Prokaryotes > Bacteria > Bacteroidota > Flavobacterium)
Projected from a reference pathway through KEGG orthologs, so not all of it need apply to this organism.
Class: Metabolism > Carbohydrate metabolism

## Reactions
  ADP-glucose => Amylose. ADP-glucose + Amylose <=> ADP + Amylose (R02421, EC 2.4.1.21). Catalysed by starch synthase: LZF87_02520.
  D-Glucose 1-phosphate <=> D-Glucose 6-phosphate (R08639, EC 5.4.2.2). Catalysed by phosphoglucomutase: LZF87_14370.
  D-Glucose 6-phosphate <=> D-Fructose 6-phosphate (R00771, EC 5.3.1.9). Catalysed by glucose-6-phosphate isomerase: pgi (LZF87_02645).
